Clusters of the STRING functional association network
Organism: Enterococcus avium

Sulfur amino acid metabolic process, and Threonine biosynthesis: OJG24475.1, OJG22174.1, OJG22189.1, OJG22190.1, MetF, CysK, OJG21605.1, OJG24114.1, OJG24115.1, OJG24116.1, thrB, OJG24118.1, metAA, OJG21461.1, OJG21150.1, CysK-2, OJG17643.1, OJG17644.1, CysE, luxS, OJG17148.1, OJG17149.1, OJG17150.1, OJG14172.1
Sulfur amino acid metabolic process: OJG24475.1, OJG22174.1, OJG22189.1, OJG22190.1, MetF, CysK, OJG21605.1, OJG24118.1, metAA, OJG21461.1, CysK-2, OJG17643.1, OJG17644.1, CysE, OJG17150.1, OJG14172.1
Sulfur metabolism: OJG24475.1, CysK, OJG21461.1, CysK-2, CysE, OJG17150.1
Methionine metabolic process, and Aminotransferase class I and II: OJG22189.1, OJG22190.1, MetF, OJG24118.1, metAA, OJG17643.1, OJG17644.1
Mixed, incl. NlpA lipoprotein, and Methionine transport: OJG13653.1, OJG21796.1, OJG21797.1, OJG21798.1, OJG21799.1, OJG21296.1, OJG21297.1, OJG23892.1, metN, OJG23894.1, OJG17254.1, msrA, metK, OJG14627.1, OJG14628.1, metN-2
NlpA lipoprotein, and Methionine transport: OJG13653.1, OJG21796.1, OJG21797.1, OJG21798.1, OJG21799.1, OJG23892.1, metN, OJG23894.1, OJG14627.1, OJG14628.1, metN-2
This domain is found at the C-terminus of ABC transporter proteins involved in D-methionine transport as well as a number of ferredoxin-like proteins. This domain is likely to act as a substrate binding domain. The domain has been named after a ..., and NlpA lipoprotein: OJG13653.1, OJG23892.1, metN, OJG23894.1, OJG14628.1, metN-2
Mixed, incl. glycerol-3-phosphate dehydrogenase complex, and Cys/Met metabolism PLP-dependent enzyme: OJG24466.1, OJG13651.1, OJG13652.1, OJG23269.1, OJG23271.1
Small ribosomal subunit, and tRNA-binding: rpsB, OJG21392.1, rpsM, rpsH, rpsS
Mixed, incl. Bacterial regulatory protein, Fis family, and Iron-containing alcohol dehydrogenase: OJG20381.1, PdxA, OJG20384.1, OJG20385.1, OJG20386.1
Mostly uncharacterized, incl. HxlR-like helix-turn-helix, and Xylene degradation: OJG22566.1, OJG22567.1, OJG22635.1, OJG22636.1, OJG22637.1, OJG22638.1, OJG22639.1, OJG22641.1, OJG22642.1, OJG22643.1, OJG13724.1, OJG13674.1, OJG13628.1, OJG13629.1, CadA-5, OJG22245.1, OJG21861.1, OJG21792.1, OJG21483.1, OJG21419.1, OJG21283.1, OJG23919.1, OJG20616.1, OJG20617.1, OJG20618.1, OJG20663.1, OJG20432.1, OJG20374.1, OJG23677.1, OJG18289.1, OJG18290.1, OJG17132.1, OJG17146.1, OJG17063.1, OJG17064.1, OJG17065.1, OJG17066.1, OJG17067.1, OJG17068.1, OJG16189.1, OJG15523.1, OJG14527.1, OJG14528.1, OJG14529.1, OJG22921.1, OJG14130.1, OJG14074.1
Mixed, incl. HxlR-like helix-turn-helix, and Alcohol dehydrogenase GroES-like domain: OJG22635.1, OJG22636.1, OJG22637.1, OJG22638.1, OJG22639.1, OJG13724.1, OJG13674.1, OJG13628.1, OJG13629.1, CadA-5, OJG22245.1, OJG21861.1, OJG21483.1, OJG21419.1, OJG20663.1, OJG20432.1, OJG20374.1, OJG18289.1, OJG18290.1, OJG17063.1, OJG17064.1, OJG17065.1, OJG17066.1, OJG17067.1, OJG17068.1, OJG15523.1, OJG22921.1, OJG14130.1, OJG14074.1
Mostly uncharacterized, incl. DJ-1/PfpI family, and Nitrogen utilization: OJG13724.1, OJG13674.1, CadA-5, OJG22245.1, OJG21861.1, OJG21483.1, OJG21419.1, OJG20663.1, OJG20432.1, OJG20374.1, OJG18289.1, OJG18290.1, OJG17063.1, OJG17064.1, OJG17065.1, OJG17066.1, OJG17067.1, OJG17068.1, OJG15523.1, OJG22921.1, OJG14130.1, OJG14074.1
Mixed, incl. DJ-1/PfpI family, and Nitrogen utilization: OJG13674.1, OJG22245.1, OJG18289.1, OJG18290.1, OJG17063.1, OJG17064.1, OJG17065.1, OJG17066.1, OJG17067.1, OJG17068.1, OJG15523.1
Mixed, incl. Coenzyme F420 binding, and RmlD substrate binding domain: OJG22245.1, OJG17063.1, OJG17064.1, OJG17065.1, OJG17066.1
Mostly uncharacterized, incl. NAD(P)H-binding , and RibD C-terminal domain: OJG13724.1, CadA-5, OJG21861.1, OJG21483.1, OJG21419.1, OJG20663.1, OJG20432.1, OJG20374.1, OJG22921.1, OJG14130.1, OJG14074.1
Mixed, incl. RibD C-terminal domain, and Aldehyde dehydrogenase family: OJG13724.1, CadA-5, OJG21483.1, OJG21419.1, OJG20663.1, OJG14074.1
Mixed, incl. HxlR-like helix-turn-helix, and Nitroreductase family: OJG22635.1, OJG22636.1, OJG22637.1, OJG22638.1, OJG22639.1, OJG13628.1, OJG13629.1
Mixed, incl. Xylene degradation, and 3-demethylubiquinone-9 3-methyltransferase: OJG22566.1, OJG22567.1, OJG22641.1, OJG22642.1, OJG22643.1, OJG21792.1, OJG21283.1, OJG23919.1, OJG20616.1, OJG20617.1, OJG20618.1, OJG23677.1, OJG17132.1, OJG17146.1, OJG16189.1, OJG14527.1, OJG14528.1, OJG14529.1
Mixed, incl. Xylene degradation, and 3-demethylubiquinone-9 3-methyltransferase: OJG21792.1, OJG21283.1, OJG23919.1, OJG20616.1, OJG20617.1, OJG20618.1, OJG23677.1, OJG17132.1, OJG17146.1, OJG16189.1, OJG14527.1, OJG14528.1, OJG14529.1
Mixed, incl. Dioxygenase activity, and Dienelactone hydrolase family: OJG20616.1, OJG20617.1, OJG20618.1, OJG23677.1, OJG17132.1, OJG17146.1
Mixed, incl. Anion channel activity, and HxlR-like helix-turn-helix: OJG22566.1, OJG22567.1, OJG22641.1, OJG22642.1, OJG22643.1
Mixed, incl. Nicotinamide nucleotide metabolic process, and Universal stress protein family: PepV, nnrD, OJG21953.1, OJG21871.1, OJG21572.1, OJG21573.1, OJG20804.1, MgtA, OJG20806.1, OJG23834.1, OJG23840.1, OJG23841.1, OJG23601.1, OJG23602.1, OJG16834.1, OJG16835.1, OJG16836.1, OJG22925.1, OJG22926.1, nadE, OJG22928.1, OJG22929.1, OJG22930.1, OJG14248.1, OJG14249.1, OJG14250.1
Mixed, incl. Nicotinamide nucleotide metabolic process, and Universal stress protein family: PepV, nnrD, OJG21953.1, OJG21871.1, OJG21572.1, OJG21573.1, OJG23834.1, OJG23840.1, OJG23841.1, OJG16834.1, OJG16835.1, OJG16836.1, OJG22925.1, OJG22926.1, nadE, OJG22928.1, OJG22929.1, OJG22930.1, OJG14248.1, OJG14249.1, OJG14250.1
Mixed, incl. Nicotinamide nucleotide metabolic process, and NAD+ binding: PepV, nnrD, OJG21953.1, OJG23834.1, OJG16834.1, OJG16835.1, OJG16836.1, OJG22925.1, OJG22926.1, nadE, OJG22928.1, OJG22929.1, OJG22930.1
NAD biosynthetic process, and PP-loop family: OJG22925.1, OJG22926.1, nadE, OJG22928.1, OJG22929.1
Universal stress protein family, and Crp-like helix-turn-helix domain: OJG23840.1, OJG23841.1, OJG14248.1, OJG14249.1, OJG14250.1
Mixed, incl. Shikimate kinase activity, and Cation transport ATPase (P-type): OJG20804.1, MgtA, OJG20806.1, OJG23601.1, OJG23602.1
Mixed, incl. Queuosine biosynthesis, and QueT transporter: OJG24101.1, OJG24102.1, OJG24103.1, tyrS, OJG24106.1, nfo, queG, queA, OJG20537.1, OJG20538.1, OJG20539.1, tgt, OJG17058.1, OJG17059.1, OJG17060.1, queH, OJG15061.1, OJG15062.1
Queuosine biosynthesis, and Asparaginase activity: queG, queA, tgt, OJG17058.1, OJG17059.1, OJG17060.1, queH
Mixed, incl. QueT transporter, and tRNA synthetases class I (W and Y): OJG24101.1, OJG24102.1, OJG24103.1, tyrS, OJG24106.1, nfo
Mixed, incl. Polysaccharide biosynthetic process, and Polyketide sugar unit biosynthesis: OJG22086.1, OJG20637.1, OJG20477.1, OJG19745.1, OJG23656.1, OJG23657.1, OJG23658.1, OJG23659.1, OJG23660.1, OJG23661.1, OJG23662.1, OJG23663.1, OJG23664.1, OJG23665.1, OJG23666.1, OJG23667.1, OJG23668.1, OJG23673.1, OJG23674.1, OJG23675.1, OJG17429.1, RfbD, OJG16856.1, OJG16857.1, OJG16858.1, OJG16859.1, OJG16861.1, OJG16862.1, RfbD-2, RfbB, RfbC, RfbA, OJG16867.1, OJG16868.1, OJG16869.1, OJG16005.1, OJG14472.1, OJG14121.1, OJG22706.1, OJG22707.1, OJG22708.1, OJG22709.1, OJG22710.1, OJG22711.1, OJG22712.1, OJG22713.1, OJG22714.1, OJG22715.1, OJG22716.1, OJG22718.1, OJG13951.1, OJG13952.1, OJG13953.1, OJG13955.1, OJG13956.1, OJG13957.1, OJG13958.1, OJG13959.1, OJG13960.1
Mixed, incl. Polysaccharide biosynthetic process, and Polyketide sugar unit biosynthesis: OJG22086.1, OJG19745.1, OJG17429.1, RfbD, OJG16856.1, OJG16857.1, OJG16858.1, OJG16859.1, OJG16861.1, OJG16862.1, RfbD-2, RfbB, RfbC, RfbA, OJG16867.1, OJG16868.1, OJG16869.1, OJG14472.1, OJG14121.1, OJG22708.1, OJG22709.1, OJG22710.1, OJG22711.1, OJG22712.1, OJG22713.1, OJG22714.1, OJG22715.1, OJG22716.1, OJG13951.1, OJG13952.1, OJG13953.1, OJG13955.1, OJG13956.1, OJG13957.1, OJG13958.1, OJG13959.1, OJG13960.1
Mixed, incl. Polyketide sugar unit biosynthesis, and Glycosyl transferase family 2: OJG22086.1, OJG19745.1, OJG17429.1, RfbD, OJG16856.1, OJG16857.1, OJG16858.1, OJG16859.1, OJG16861.1, OJG16862.1, RfbD-2, RfbB, RfbC, RfbA, OJG16867.1, OJG16868.1, OJG16869.1, OJG14472.1, OJG14121.1, OJG22712.1, OJG13951.1, OJG13952.1, OJG13953.1, OJG13955.1, OJG13956.1, OJG13957.1, OJG13958.1, OJG13959.1, OJG13960.1
Mixed, incl. Polyketide sugar unit biosynthesis, and Glycosyl transferase family 2: OJG22086.1, OJG19745.1, OJG17429.1, RfbD, OJG16856.1, OJG16857.1, OJG16858.1, OJG16859.1, OJG16861.1, OJG16862.1, RfbD-2, RfbB, RfbC, RfbA, OJG16867.1, OJG16868.1, OJG16869.1, OJG14472.1, OJG14121.1, OJG22712.1
Polyketide sugar unit biosynthesis, and Glycosyl transferase family 2: OJG17429.1, RfbD, OJG16861.1, OJG16862.1, RfbD-2, RfbB, RfbC, RfbA, OJG16867.1, OJG16868.1, OJG16869.1, OJG14121.1, OJG22712.1
Polyketide sugar unit biosynthesis: RfbD, RfbD-2, RfbB, RfbC, RfbA
Glycosyl transferase family 2, and Glycosyl transferase family 4: OJG16861.1, OJG16862.1, OJG16867.1, OJG16868.1, OJG16869.1
Glycosyl transferase family 2, and Glycosyltransferase like family 2: OJG16856.1, OJG16857.1, OJG16858.1, OJG16859.1, OJG14472.1
Mixed, incl. NAD dependent epimerase/dehydratase family, and Glycosyltransferase like family 2: OJG13951.1, OJG13952.1, OJG13953.1, OJG13955.1, OJG13956.1, OJG13960.1
